Pathway: Virion - Ebolavirus, Lyssavirus and Morbillivirus - Lingula anatina
KEGG pathway lak03265
Organism: Lingula anatina (Eukaryotes > Animals > other Protostomes > Brachiopoda)
The steps and any description are KEGG's general ones. This genome's genes are matched to them by orthology.
Class: Genetic Information Processing > Information processing in viruses

Genes:
* 106153278: protein patched homolog 1 [K12385]
* 106164556: Niemann-Pick C1 protein isoform X1 [K12385]
* LOC106157062 (106157062): neural cell adhesion molecule 2 [K06491]
* 106152162: tumor necrosis factor receptor superfamily member 16 [K02583]
* 106159507: tumor necrosis factor receptor superfamily member 16 [K02583]
* 106178507: tumor necrosis factor receptor superfamily member 10B isoform X1 [K02583]
